Organism: Vanilla planifolia
Source: MapMan bin assignment (PLAZA 5.0)

Kleisin-like bridging component (1):
HPP92_015756

Ubiquitin ligase component (1):
HPP92_018982

Component (1):
HPP92_002325

MapMan bin: DNA damage response > homologous recombination repair (HR) > Smc5-Smc6 complex > NSE1-NSE3-NSE4 subcomplex
Identifier: 14.3.6.2
Parent bin: DNA damage response > homologous recombination repair (HR) > Smc5-Smc6 complex
Child terms with annotated genes: DNA damage response > homologous recombination repair (HR) > Smc5-Smc6 complex > NSE1-NSE3-NSE4 subcomplex > Kleisin-like bridging component NSE4 (1); DNA damage response > homologous recombination repair (HR) > Smc5-Smc6 complex > NSE1-NSE3-NSE4 subcomplex > ubiquitin ligase component NSE1 (1); DNA damage response > homologous recombination repair (HR) > Smc5-Smc6 complex > NSE1-NSE3-NSE4 subcomplex > component NSE3 (1)
